Trehalose biosynthesis I

Organism: Rosa chinensis
Source: Plant Reactome R-RCH-1119516; GO: trehalose biosynthetic process (GO:0005992)

Inferred computationally, by protein orthology, from the curated rice pathway; names of forms and residue numbers follow that pathway's proteins.

Part of: Carbohydrate metabolism

Steps in order:

Step 1. alpha,alpha-trehalose-phosphate synthase (UDP-forming)
Equation: G6P + UDP-Glc => UDP + αα-T6P + H+
Takes place in: cytosol
Catalyst: alpha,alpha-trehalose-phosphate synthase (UDP-forming), alpha,alpha-trehalose-phosphate synthase (UDP-forming) activity (EC 2.4.1.15)
Where:
  G6P = alpha-D-glucose 6-phosphate(2-)
  UDP-Glc = UDP-alpha-D-glucose(2-)
  αα-T6P = alpha,alpha-trehalose 6-phosphate
  alpha,alpha-trehalose-phosphate synthase (UDP-forming) = any of LOC112197960, Homologues of trehalose-6-phosphate synthase (LOC_OS05G44210.1), Homologues of trehalose-6-phosphate synthase (LOC_OS09G20990.1), LOC112196843
  Homologues of trehalose-6-phosphate synthase (LOC_OS05G44210.1) = any of LOC112201852, LOC112165974
  Homologues of trehalose-6-phosphate synthase (LOC_OS09G20990.1) = any of LOC112180652, LOC112196939
Followed by: step 2

Step 2. Trehalose-phosphatase
Equation: αα-T6P + H2O => alpha,alpha'-trehalose + Pi
Takes place in: cytosol
Catalyst: LOC112199816, trehalose-phosphatase activity (EC 3.1.3.12)

Participating genes (7): LOC112165974, LOC112180652, LOC112196843, LOC112196939, LOC112197960, LOC112199816, LOC112201852